Organism: Arabidopsis thaliana
Source: MapMan bin assignment (Mercator4 X4, Ensembl Plants 39)

BASS family (2):
AT3G56160, BAT5

AEC family (12):
AT5G01990 AT1G76520 PIN8 PIN5 AT5G65980 PIN7 AT1G20925 EIR1 PIN6 AT1G76530 AT2G17500 PIN4

MapMan bin: Solute transport > carrier-mediated transport > BART superfamily
Identifier: 24.2.5
Parent bin: Solute transport > carrier-mediated transport
Child terms with annotated genes: Solute transport > carrier-mediated transport > BART superfamily > BASS family (2); Solute transport > carrier-mediated transport > BART superfamily > AEC family (12)
